Coenzyme A biosynthesis in Limnovirga soli

Class: Cofactor biosynthesis. Proteins placed by automatic annotation (unreviewed entries).

Sub-pathway: CoA from (R)-pantothenate
Step 1 of 5: pantothenate kinase (EC 2.7.1.33). Genes: coaX (GD597_11075, A0A8J8FFK5)
  (R)-pantothenate + ATP = (R)-4'-phosphopantothenate + ADP + H(+) [RHEA:16373]
Step 3 of 5: phosphopantothenoylcysteine decarboxylase (EC 4.1.1.36); phosphopantothenate--cysteine ligase (CTP) (EC 6.3.2.5). Genes: coaBC (GD597_20270, A0A8J8JVW8)
  N-[(R)-4-phosphopantothenoyl]-L-cysteine + H(+) = (R)-4'-phosphopantetheine + CO2 [RHEA:16793]
  (R)-4'-phosphopantothenate + L-cysteine + CTP = N-[(R)-4-phosphopantothenoyl]-L-cysteine + CMP + diphosphate + H(+) [RHEA:19397]
Step 4 of 5: pantetheine-phosphate adenylyltransferase (EC 2.7.7.3). Genes: coaD (GD597_19240, A0A8J8FGS3)
  (R)-4'-phosphopantetheine + ATP + H(+) = 3'-dephospho-CoA + diphosphate [RHEA:19801]
Step 5 of 5: dephospho-CoA kinase (EC 2.7.1.24). Genes: coaE (GD597_05865, A0A8J8JTX5)
  3'-dephospho-CoA + ATP = ADP + CoA + H(+) [RHEA:18245]
